One subsystem of 33028.46 (emmamglass/ProbioticsAndWomensHealth), a genome-scale metabolic model of Staphylococcus saccharolyticus: 19 reactions and 28 genes.
The model file names no subsystems; reactions are grouped by the subsystem or pathway that their identifiers have in BiGG, VMH, KEGG or MetaCyc, so a group may be only a fragment of its pathway.
Identifiers like ser:SERP2189 are KEGG genes, often of other species, which seem to stand in for this genome's matching genes.

reaction | equation | compartment | EC | gene rule | PMID
Uroporphyrinogen Methyltransferase | 2 S-Adenosyl-L-methionine + UroporphyrinogenIII ⇌ 2 S-Adenosyl-homocysteine + Precorrin 2 + H+ | cytosol | 2.1.1.107 | ser:SERP2189 or mfv:Mfer_1299 or seps:DP17_925 or scap:AYP1020_1805 | -
S-Adenosyl-L-Methionine:Cobalt-Precorrin-5B (C1)-Methyltransferase | Cobalt-precorrin 5B + S-Adenosyl-L-methionine ⇌ Cobalt-precorrin 6 + S-Adenosyl-homocysteine + H+ | cytosol | 2.1.1.195 | pth:PTH_0951 or fpa:FPR_29210 or fpr:FP2_02770 | -
S-Adenosyl-L-methionine:uroporphyrin-III C-methyltransferase | NAD + Precorrin 2 ⇌ NADH + 2 H+ + Sirohydrochlorin | cytosol | 1.3.1.76 | scar:DWB96_01560 | -
Anaerobic Cobalt Chelatase | Co2+ + Sirohydrochlorin ⇌ Cobalt-precorrin 2 + 2 H+ | cytosol | 4.99.1.3 | scar:DWB96_02695 or kal:KALB_1452 | -
Sirohydrochlorin Ferrochelatase | Fe2+ + Sirohydrochlorin ⇌ Siroheme + 2 H+ | cytosol | 4.99.1.4 | scar:DWB96_01560 | -
adenosylcobyric acid synthase (glutamine-hydrolysing) | 4 ATP + 4 L-Glutamine + Adenosyl cobyrinate diamide + 4 H2O ⇌ Adenosylcobyric acid + 4 ADP + 4 L-Glutamate + 4 Phosphate + 4 H+ | cytosol | 6.3.5.10 | lmx:LMOSLCC2372_1204 | -
Uroporphyrinogen Iii Decarboxylase | 4 H+ + UroporphyrinogenIII → CoproporphyrinogenIII + 4 CO2 | cytosol | 4.1.1.37 | scar:DWB96_05390 | -
Coproporphyrinogen-Iii:S-Adenosyl-L-Methionine Oxidoreductase(Decarboxylating) | 2 S-Adenosyl-L-methionine + CoproporphyrinogenIII ⇌ ProtoporphyrinogenIX + 2 5'-Deoxyadenosine + 2 CO2 + 2 L-Methionine | cytosol | 1.3.98.3, 1.3.99.22 | grl:LPB144_08830 or bwh:A9C19_05950 or cbv:U729_50 | -
Protoporphyrinogen Oxidase (Ppox) | 3 O2 + 2 ProtoporphyrinogenIX ⇌ 6 H2O + 2 Protoporphyrin | cytosol | 1.3.3.4 | sepp:SEB_01498 | -
FCLT | Protoporphyrin + Fe2+ ⇌ Heme + 2 H+ | cytosol | 4.99.1.1 | scar:DWB96_05395 or aji:C0Z10_02090 | -
Heme O Biosynthesis | Heme + H2O + Farnesyldiphosphate ⇌ hemeO + PPi + H+ | cytosol | 2.5.1.- | sep:SE0815 | -
RXN-10642 | UroporphyrinogenI + 4 H+ → CoproporphyrinogenI + 4 CO2 | cytosol | 4.1.1.37 | scar:DWB96_05390 | -
Ferroxidase, Iron Ii:Oxygen Oxidoreductase | O2 + 4 H+ + 4 Fe2+ ⇌ 4 fe3 + 2 H2O | cytosol | 1.16.3.1 | aeb:C6I20_10385 or opr:Ocepr_1968 | -
(S)-4-Amino-5-oxopentanoate 4,5-aminomutase | L-Glutamate1-semialdehyde ⇌ 5-Aminolevulinate | cytosol | 5.4.3.8 | scar:DWB96_05075 or scap:AYP1020_0950 | -
5-Aminolevulinate hydro-lyase(adding 5-aminolevulinate and | 2 5-Aminolevulinate → Porphobilinogen + 2 H2O + H+ | cytosol | 4.2.1.24 | scar:DWB96_06040 | -
(4-[2-carboxyethyl]-3-[carboxymethyl]pyrrol-2-yl)methyltransferase (hydrolysing) | H2O + 4 Porphobilinogen → Hydroxymethylbilane + 4 NH3 | cytosol | 2.5.1.61, 4.3.1.8 | scap:AYP1020_0953 | -
alpha-ribazole 5-phosphate phosphatase | alpha-Ribazole 5'-phosphate + H2O → alpha-Ribazole + Phosphate | cytosol | 3.1.3.73 | thep:DYI95_010310 or mye:AB431_19055 | -
precorrin-8X methylmutase | Cobalt-precorrin 8 ⇌ Cobyrinate + H+ | cytosol | 5.4.1.2, 5.4.99.60 | chon:NIES4102_42590 | -
Precorrin 8X 11,12-methylmutase | Precorrin 8 + 3 H+ ⇌ Hydrogenobyrinate | cytosol | 5.4.1.2, 5.4.99.61 | chon:NIES4102_42590 | -

Genes: ser:SERP2189, mfv:Mfer_1299, seps:DP17_925, scap:AYP1020_1805, lmx:LMOSLCC2372_1204, scar:DWB96_02695, kal:KALB_1452, scar:DWB96_05390, pth:PTH_0951, fpa:FPR_29210, fpr:FP2_02770, scar:DWB96_01560, aeb:C6I20_10385, opr:Ocepr_1968, scar:DWB96_05075, scap:AYP1020_0950, scar:DWB96_06040, grl:LPB144_08830, bwh:A9C19_05950, cbv:U729_50, sep:SE0815, scap:AYP1020_0953, scar:DWB96_05395, aji:C0Z10_02090, thep:DYI95_010310, mye:AB431_19055, sepp:SEB_01498, chon:NIES4102_42590

Subsystem: Porphyrin and chlorophyll metabolism